Pathway: Novobiocin biosynthesis - Fontisubflavum oceani
KEGG pathway rhoc00401
Organism: Fontisubflavum oceani (Prokaryotes > Bacteria > Alphaproteobacteria > Fontisubflavum)
Genes are placed on KEGG's reference pathway by orthology. The organism may not use every step.
Class: Metabolism > Biosynthesis of other secondary metabolites

Reactions:
- L-Tyrosine <=> 3-(4-Hydroxyphenyl)pyruvate. L-Tyrosine + 2-Oxoglutarate <=> 3-(4-Hydroxyphenyl)pyruvate + L-Glutamate (R00734, EC 2.6.1.1, 2.6.1.57, 2.6.1.9). Catalysed by aspartate aminotransferase: QTA57_16490; histidinol-phosphate aminotransferase: hisC (QTA57_02405); aromatic-amino-acid transaminase: QTA57_06605.
- Prephenate => 3-(4-Hydroxyphenyl)pyruvate. Prephenate + NAD+ <=> 3-(4-Hydroxyphenyl)pyruvate + CO2 + NADH + H+ (R01728, EC 1.3.1.12). Catalysed by cyclohexadieny/prephenate dehydrogenase: QTA57_02400.
